Glycolysis in Rhodospirillum rubrum ATCC 11170

Genome GCF_000013085.1 (Alphaproteobacteria); 12 of 18 orthologous groups present.

- Glk, Glucokinase (COG0837; EC 2.7.1.2): RRU_RS12855 (WP_011390239.1, 324 aa)
  D-glucose + ATP = D-glucose 6-phosphate + ADP + H(+)
- Pgi, Glucose-6-phosphate isomerase (COG0166; EC 5.3.1.9): RRU_RS15220 (WP_011390697.1, 547 aa)
  alpha-D-glucose 6-phosphate = beta-D-fructose 6-phosphate
- PfkA, 6-phosphofructokinase, ATP- or PPi-dependent (COG0205; EC 2.7.1.11;EC 2.7.1.90): RRU_RS05470 (WP_011388802.1, 366 aa), RRU_RS17610 (WP_011391154.1, 404 aa)
  beta-D-fructose 6-phosphate + ATP = beta-D-fructose 1,6-bisphosphate + ADP + H(+); beta-D-fructose 6-phosphate + diphosphate = beta-D-fructose 1,6-bisphosphate + phosphate + H(+)
- RbsK, 6-phosphofructokinase, ribokinase family (COG0524; EC 2.7.1.11): RRU_RS00760 (WP_014625876.1, 331 aa), RRU_RS11890 (WP_011389952.1, 309 aa)
  beta-D-fructose 6-phosphate + ATP = beta-D-fructose 1,6-bisphosphate + ADP + H(+)
- Fba, Fructose bisphosphate aldolase, class II (COG0191; EC 4.1.2.13): RRU_RS03110 (WP_011388354.1, 354 aa)
  beta-D-fructose 1,6-bisphosphate = D-glyceraldehyde 3-phosphate + dihydroxyacetone phosphate
- FbaB, Fructose bisphosphate aldolase, class IA (COG1830; EC 4.1.2.13): RRU_RS07010 (WP_011389099.1, 284 aa), RRU_RS12975 (WP_011390262.1, 310 aa)
  beta-D-fructose 1,6-bisphosphate = D-glyceraldehyde 3-phosphate + dihydroxyacetone phosphate
- TpiA, Triosephosphate isomerase (COG0149; EC 5.3.1.1): RRU_RS07075 (WP_011389112.1, 258 aa), RRU_RS09800 (WP_011389642.1, 252 aa)
  D-glyceraldehyde 3-phosphate = dihydroxyacetone phosphate
- GapA, Glyceraldehyde-3-phosphate dehydrogenase (COG0057; EC 1.2.1.12): RRU_RS01170 (WP_011387975.1, 335 aa)
  D-glyceraldehyde 3-phosphate + phosphate + NAD(+) = (2R)-3-phospho-glyceroyl phosphate + NADH + H(+)
- Pgk, 3-phosphoglycerate kinase (COG0126; EC 2.7.2.3): RRU_RS01165 (WP_011387974.1, 397 aa)
  (2R)-3-phosphoglycerate + ATP = (2R)-3-phospho-glyceroyl phosphate + ADP
- GpmI, Phosphoglycerate mutase, BPG-independent (COG0696; EC 5.4.2.12): RRU_RS06450 (WP_011388989.1, 523 aa)
  (2R)-2-phosphoglycerate = (2R)-3-phosphoglycerate
- Eno, Enolase (COG0148; EC 4.2.1.11): RRU_RS09780 (WP_011389638.1, 425 aa)
  (2R)-2-phosphoglycerate = phosphoenolpyruvate + H2O
- PykF, Pyruvate kinase (COG0469; EC 2.7.1.40): RRU_RS12750 (WP_011390218.1, 478 aa)
  pyruvate + ATP = phosphoenolpyruvate + ADP + H(+)
Not found in this genome: Hxk (COG5026), OxdD (COG2140), Pfk2 (COG4809), Fba1 (COG3588), GpmA (COG0588), ApgM (COG3635)
